Organism: Paramuricea clavata. Proteins placed by automatic annotation (unreviewed entries).

Sub-pathway: N-formimidoyl-L-glutamate from L-histidine
Step 3 of 3: imidazolonepropionase (EC 3.5.2.7). Genes: PACLA_8A033032 (A0A6S7FQX1), PACLA_8A048854 (A0A7D9HFH5)
  4-imidazolone-5-propanoate + H2O = N-formimidoyl-L-glutamate [RHEA:23660]

Not placed at a step:
Other members. Genes: PACLA_8A015022 (A0A6S7GAS5), PACLA_8A048073 (A0A7D9K5I9)

Pathway: L-histidine degradation into L-glutamate (amino-acid degradation) in Paramuricea clavata.
